# Protein export - Kaistella daneshvariae
KEGG pathway kda03060
Organism: Kaistella daneshvariae (Prokaryotes > Bacteria > Bacteroidota > Kaistella)
Derived from the reference map by orthology, which does not show that the pathway is active here.
Only part of this genome's gene assignments is listed here.
Class: Genetic Information Processing > Folding, sorting and degradation

Genes:
- ffs (EIB71_09855): signal recognition particle 4.5S RNA [K01983]
- secA (EIB71_04275): preprotein translocase subunit SecA [K03070; EC 7.4.2.8]
- secE (EIB71_02920): preprotein translocase subunit SecE [K03073]
- secG (EIB71_09290): preprotein translocase subunit SecG [K03075]
- secY (EIB71_06355): preprotein translocase subunit SecY [K03076]
- lepB (EIB71_00665): signal peptidase I [K03100; EC 3.4.21.89]
- EIB71_05600: lipoprotein signal peptidase [K03101; EC 3.4.23.36]
- EIB71_00440: signal recognition particle protein [K03106; EC 3.6.5.4]
- ftsY (EIB71_06840): fused signal recognition particle receptor [K03110]
- tatA (EIB71_05800): sec-independent protein translocase protein TatA [K03116]
- tatC (EIB71_10870): sec-independent protein translocase protein TatC [K03118]
- yajC (EIB71_05755): preprotein translocase subunit YajC [K03210]
- yidC (EIB71_05905): YidC/Oxa1 family membrane protein insertase [K03217]
- secD (EIB71_00820): SecD/SecF fusion protein [K12257]
